A KEGG organism pathway
Organism: Manduca sexta (tobacco hornworm) (Eukaryotes > Animals > Insects > Lepidoptera)
The steps and any description are KEGG's general ones. This genome's genes are matched to them by orthology.

Reaction sequence 1:
(1) C22970 => C22971. C22970 + H2O <=> C22971 + Hexadecanoic acid (R13398, EC 3.-.-.-). Catalysed by GPI inositol-deacylase: PGAP1 (115440397).
(2) C22971 => C22963. C22971 + H2O <=> C22963 + Ethanolamine phosphate (R13399, EC 3.1.-.-). Catalysed by ethanolamine phosphate phosphodiesterase: PGAP5 (115455695), 115448276.
(3) C22963 => C22964. C22963 + H2O <=> C22964 + Unsaturated fatty acid (R13394, EC 3.1.1.-). Catalysed by post-GPI attachment to proteins factor 3: PGAP3 (115450670).
(4) C22964 => C22965. C22964 + Stearoyl-CoA <=> C22965 + CoA (R13396, EC 2.3.1.-). Catalysed by post-GPI attachment to proteins factor 2: 115446646, PGAP2 (115449336), 119190212.

Reaction sequence 2:
(1) 1-Phosphatidyl-D-myo-inositol => (GlcNAc)1 (Ino-P)1. UDP-N-acetyl-D-glucosamine + 1-Phosphatidyl-D-myo-inositol <=> UDP + G00143 (R05916, EC 2.4.1.198). Catalysed by phosphatidylinositol N-acetylglucosaminyltransferase subunit A: PIG-A (115455218); phosphatidylinositol N-acetylglucosaminyltransferase subunit H: 115445014; phosphatidylinositol N-acetylglucosaminyltransferase subunit Q: 119193473, PIG-Q (115441506); phosphatidylinositol N-acetylglucosaminyltransferase subunit P: PIG-P (115449072).
(2) (GlcNAc)1 (Ino-P)1 => (GlcN)1 (Ino-P)1. G00143 + H2O <=> G00144 + Acetate (R05917, EC 3.5.1.89). Catalysed by N-acetylglucosaminylphosphatidylinositol deacetylase: PIG-L (115455622).
(3) (GlcN)1 (Ino-P)1 => (GlcN)1 (Ino(acyl)-P)1. G00144 + Palmitoyl-CoA <=> G00145 + CoA (R05918, EC 2.3.-.-). Catalysed by glucosaminylphosphatidylinositol acyltransferase: 115443379.
(4) (GlcN)1 (Ino(acyl)-P)1 => (GlcN)1 (Ino(acyl)-P)1 (Man)1. Dolichyl phosphate D-mannose + G00145 <=> Dolichyl phosphate + G00146 (R05919, EC 2.4.1.-). Catalysed by GPI mannosyltransferase 1 subunit M: PIG-M (115450874); GPI mannosyltransferase 1 subunit X: PIG-X (115447490).
(5) (GlcN)1 (Ino(acyl)-P)1 (Man)1 <=> (GlcN)1 (Ino(acyl)-P)1 (Man)2. G00146 + Dolichyl phosphate D-mannose <=> G13128 + Dolichyl phosphate (R12350, EC 2.4.1.-). Catalysed by GPI mannosyltransferase 2: PIG-V (115440073).
(6) (GlcN)1 (Ino(acyl)-P)1 (Man)2 <=> (GlcN)1 (Ino(acyl)-P)1 (Man)2 (EtN)1 (P)1. G13128 + Phosphatidylethanolamine <=> G00148 + 1,2-Diacyl-sn-glycerol (R12351, EC 2.7.-.-). Catalysed by GPI ethanolamine phosphate transferase 1: PIG-N (115455684).
(7) (GlcN)1 (Ino(acyl)-P)1 (Man)2 (EtN)1 (P)1 => (GlcN)1 (Ino(acyl)-P)1 (Man)3 (EtN)1 (P)1. Dolichyl phosphate D-mannose + G00148 <=> Dolichyl phosphate + G00149 (R05922, EC 2.4.1.-). Catalysed by GPI mannosyltransferase 3: PIG-B (115447430).
(8) (GlcN)1 (Ino(acyl)-P)1 (Man)3 (EtN)1 (P)1 => (GlcN)1 (Ino(acyl)-P)1 (Man)3 (EtN)2 (P)2. Phosphatidylethanolamine + G00149 <=> 1,2-Diacyl-sn-glycerol + G13044 (R08107, EC 2.7.-.-). Catalysed by GPI ethanolamine phosphate transferase 2/3 subunit F: PIG-F (115443527); GPI ethanolamine phosphate transferase 3 subunit O: PIG-O (115443223).
(9) (GlcN)1 (Ino(acyl)-P)1 (Man)3 (EtN)2 (P)2 => (GlcN)1 (Ino(acyl)-P)1 (Man)3 (EtN)3 (P)3. Phosphatidylethanolamine + G13044 <=> 1,2-Diacyl-sn-glycerol + G13152 (R12702, EC 2.7.-.-). Catalysed by GPI ethanolamine phosphate transferase 2/3 subunit F: PIG-F; ethanolamine phosphate transferase 2 subunit G: PIG-G (115444236).

Further reactions:
- Dolichyl phosphate D-mannose + (GlcN)1 (Ino(acyl)-P)1 (Man)3 (EtN)1 (P)1 => (GlcN)1 (Ino(acyl)-P)1 (Man)4 (EtN)1 (P)1. Dolichyl phosphate D-mannose + G00149 <=> Dolichyl phosphate + G00140 (R07129, EC 2.4.1.-). Catalysed by GPI mannosyltransferase 4: 119190631, 115448549.
- (GlcN)1 (Ino(acyl)-P)1 (Man)4 (EtN)1 (P)1 + Phosphatidylethanolamine => (GlcN)1 (Ino(acyl)-P)1 (Man)4 (EtN)2 (P)2. Phosphatidylethanolamine + G00140 <=> 1,2-Diacyl-sn-glycerol + G00141 (R05923, EC 2.7.-.-). Catalysed by GPI ethanolamine phosphate transferase 2/3 subunit F: PIG-F; GPI ethanolamine phosphate transferase 3 subunit O: PIG-O.
- (GlcN)1 (Ino(acyl)-P)1 (Man)4 (EtN)2 (P)2 + Phosphatidylethanolamine => (GlcN)1 (Ino(acyl)-P)1 (Man)4 (EtN)3 (P)3. Phosphatidylethanolamine + G00141 <=> 1,2-Diacyl-sn-glycerol + G00151 (R05924, EC 2.7.-.-). Catalysed by GPI ethanolamine phosphate transferase 2/3 subunit F: PIG-F; ethanolamine phosphate transferase 2 subunit G: PIG-G.
- C22972 => Hexadecanoic acid + C22966. C22972 + H2O <=> C22966 + Hexadecanoic acid (R12687, EC 3.-.-.-). Catalysed by GPI inositol-deacylase: PGAP1.

Other genes on the map:
- GAA1 (115443190): glycosylphosphatidylinositol anchor attachment 1 protein [K05289]
- PIG-K (115444734): putative GPI-anchor transamidase [K05290]
- PIG-S (115455645): GPI transamidase component PIG-S isoform X1 [K05291]
- PIG-T (115444981): GPI transamidase component PIG-T [K05292]
- PIG-U (115448361): phosphatidylinositol glycan anchor biosynthesis class U protein [K05293]

The pathway described above: Glycosylphosphatidylinositol (GPI)-anchor biosynthesis - Manduca sexta (tobacco hornworm)
KEGG pathway msex00563
Class: Metabolism > Glycan biosynthesis and metabolism

Cell surface proteins can be attached to the cell membrane via the glycolipid structure called glycosylphosphatidylinositol (GPI) anchor. Hundreds of GPI-anchored proteins have been identified in many eukaryotes ranging from protozoa and fungi to mammals. All protein-linked GPI anchors share a common core structure, characterized by the substructure Man (a1-4) GlcN (a1-6) myo-inositol-1P-lipid. Biosynthesis of GPI anchors proceeds in three stages: (i) preassembly of a GPI precursor in the ER membrane, (ii) attachment of the GPI to the C-terminus of a newly synthesized protein in the lumen of the ER, and (iii) lipid remodeling and/or carbohydrate side-chain modifications in the ER and the Golgi. Defects of GPI anchor biosynthesis gene result in a genetic disorder, paroxysmal nocturnal hemoglobinuria.

Modules complete in this genome:
- GPI-anchor remodeling (M00983)
